MapMan bin: Photosynthesis > CAM/C4 photosynthesis > phosphoenolpyruvate (PEP) carboxylase activity
Species: Lupinus albus
Database: MapMan bin assignment (PLAZA 5.0)
Identifier: 1.4.1
Parent bin: Photosynthesis > CAM/C4 photosynthesis
Child terms with annotated genes: Photosynthesis > CAM/C4 photosynthesis > phosphoenolpyruvate (PEP) carboxylase activity > PEP carboxylase (10); Photosynthesis > CAM/C4 photosynthesis > phosphoenolpyruvate (PEP) carboxylase activity > PEP carboxylase regulatory kinase (PPCK) (3)

Photosynthesis > CAM/C4 photosynthesis > phosphoenolpyruvate (PEP) carboxylase activity > PEP carboxylase (10):
- Lalb_Chr01g0006821
- Lalb_Chr02g0151871
- Lalb_Chr03g0029911
- Lalb_Chr03g0029921
- Lalb_Chr03g0031131
- Lalb_Chr14g0367491
- Lalb_Chr19g0133831
- Lalb_Chr20g0109301
- Lalb_Chr22g0356901
- Lalb_Chr25g0285901

Photosynthesis > CAM/C4 photosynthesis > phosphoenolpyruvate (PEP) carboxylase activity > PEP carboxylase regulatory kinase (PPCK) (3):
- Lalb_Chr04g0262051
- Lalb_Chr06g0168311
- Lalb_Chr21g0311211
